A KEGG organism pathway
Organism: Psychroflexus sp. ALD_RP9 (Prokaryotes > Bacteria > Bacteroidota > Psychroflexus)
Derived from the reference map by orthology, which does not show that the pathway is active here.
Only part of this genome's gene assignments is listed here.

Reactions:
* di-trans,poly-cis-Undecaprenyl diphosphate => di-trans,poly-cis-Undecaprenyl phosphate. di-trans,poly-cis-Undecaprenyl diphosphate + H2O <=> di-trans,poly-cis-Undecaprenyl phosphate + Orthophosphate (R05627, EC 3.6.1.27). Catalysed by undecaprenyl-diphosphatase: IMZ30_06275; undecaprenyl-diphosphatase: IMZ30_02250, IMZ30_08270.
* N-Acetyl-alpha-D-glucosaminyl-diphospho-ditrans,octacis-undecaprenol + UDP-N-acetyl-D-mannosamine => N-Acetyl-beta-D-mannosaminyl-(1->4)-N-acetyl-alpha-D-glucosaminyl-diphospho-ditrans,octacis-undecaprenol. UDP-N-acetyl-D-mannosamine + N-Acetyl-alpha-D-glucosaminyl-diphospho-ditrans,octacis-undecaprenol <=> N-Acetyl-beta-D-mannosaminyl-(1->4)-N-acetyl-alpha-D-glucosaminyl-diphospho-ditrans,octacis-undecaprenol + UDP (R06129, EC 2.4.1.187). Catalysed by N-acetylglucosaminyldiphosphoundecaprenol N-acetyl-beta-D-mannosaminyltransferase: IMZ30_05515.

Name of this pathway: Teichoic acid biosynthesis - Psychroflexus sp. ALD_RP9
KEGG pathway psyd00552
Class: Metabolism > Glycan biosynthesis and metabolism
